Organism: Zea mays
Source: MapMan bin assignment (MapMan store resource 537)

Genes assigned to this bin (1):
- LOC100383890 (DNA ligase)

MapMan bin: DNA damage response > base excision repair (BER) > DNA ligase (LIG1)
Identifier: 14.5.5
Parent bin: DNA damage response > base excision repair (BER)
